# Caprolactam degradation - Streptomyces genisteinicus
KEGG pathway sgj00930
Organism: Streptomyces genisteinicus (Prokaryotes > Bacteria > Actinomycetota > Streptomyces)
Derived from the reference map by orthology, which does not show that the pathway is active here.
Class: Metabolism > Xenobiotics biodegradation and metabolism

[Reactions]
* Adipate semialdehyde => Adipate. Adipate semialdehyde + NADP+ + H2O <=> Adipate + NADPH + H+ (R05099, EC 1.2.1.4). Catalysed by NADP-dependent aldehyde dehydrogenase: IAG43_06880.
* 5-Carboxy-2-pentenoyl-CoA => (3S)-3-Hydroxyadipyl-CoA. 5-Carboxy-2-pentenoyl-CoA + H2O <=> (3S)-3-Hydroxyadipyl-CoA (R06942, EC 4.2.1.17). Catalysed by enoyl-CoA hydratase: IAG43_13465, IAG43_02305; 3-hydroxyacyl-CoA dehydrogenase / enoyl-CoA hydratase / 3-hydroxybutyryl-CoA epimerase: IAG43_28225, IAG43_29180.
* (3S)-3-Hydroxyadipyl-CoA => 3-Oxoadipyl-CoA. (3S)-3-Hydroxyadipyl-CoA + NAD+ <=> 3-Oxoadipyl-CoA + NADH + H+ (R06941, EC 1.1.1.35). Catalysed by 3-hydroxyacyl-CoA dehydrogenase / enoyl-CoA hydratase / 3-hydroxybutyryl-CoA epimerase: IAG43_28225, IAG43_29180.
